Organism: Oryza sativa ssp. indica
Source: MapMan bin assignment (PLAZA 5.0)

Genes assigned to this bin (1):
- OsR498G0102384200.01

MapMan bin: Vesicle trafficking > endocytic trafficking > Retromer-mediated protein recycling > regulatory factor (SNX1)
Identifier: 22.4.2.2
Parent bin: Vesicle trafficking > endocytic trafficking > Retromer-mediated protein recycling
